Acetyl-CoA biosynthesis in Lutibacter oceani

Class: Metabolic intermediate biosynthesis. Proteins placed by automatic annotation (unreviewed entries).

Sub-pathway: acetyl-CoA from acetate
Step 1 of 2: acetate kinase (EC 2.7.2.1). Genes: ackA (BX611_1170, A0A3D9RYA2)
  acetate + ATP = acetyl phosphate + ADP [RHEA:11352]
Step 2 of 2: phosphate acetyltransferase (EC 2.3.1.8). Genes: BX611_1169 (A0A3D9RVR2)
  acetyl-CoA + phosphate = acetyl phosphate + CoA [RHEA:19521]
